Murein Biosynthesis in Thermovenabulum gondwanense R270
Subsystem of EMBL GEMs Thermovenabulum gondwanense R270, a genome-scale metabolic model of Thermovenabulum gondwanense R270. It holds 11 reactions and 3 genes.
The model file names no subsystems; reactions are grouped by the subsystem or pathway that their identifiers have in BiGG, VMH, KEGG or MetaCyc, so a group may be only a fragment of its pathway.

1. Murein D,D-carboxypeptidase (murein5p3p) (periplasm), EC 3.4.16.4
   H2O + Two linked disacharide pentapeptide and tripeptide murein units (uncrosslinked, middle of chain) => D-Alanine + Two linked disacharide tetrapeptide and tripeptide murein units (uncrosslinked, middle of chain)  (periplasm)
   Genes: WP_083947458.1

2. Murein polymerizing transglycosylase
   2 Undecaprenyl-diphospho-N-acetylmuramoyl-(N-acetylglucosamine)-L-ala-D-glu-meso-2,6-diaminopimeloyl-D-ala-D-ala [cytosol] => 2 H+ [cytosol] + 2 Undecaprenyl diphosphate [cytosol] + Two linked disacharide pentapeptide murein units (uncrosslinked, middle of chain) [periplasm]
   Genes: WP_068748070.1

3. Murein crosslinking transpeptidase 1A:(A2pm->D-ala) (periplasm)
   Two linked disacharide pentapeptide murein units (uncrosslinked, middle of chain) => D-Alanine + Two disacharide linked murein units, pentapeptide crosslinked tetrapeptide (A2pm->D-ala) (middle of chain)  (periplasm)
   Genes: WP_068748985.1

4. Murein D,D-carboxypeptidase (murein5px4p) (periplasm), EC 3.4.16.4
   H2O + Two disacharide linked murein units, pentapeptide crosslinked tetrapeptide (A2pm->D-ala) (middle of chain) => D-Alanine + Two disacharide linked murein units, tetrapeptide corsslinked tetrapeptide (A2pm->D-ala) (middle of chain)  (periplasm)
   Genes: WP_083947458.1

5. Murein crosslinking transpeptidase 1B:(A2pm->A2pm) (periplasm)
   Two linked disacharide pentapeptide murein units (uncrosslinked, middle of chain) => D-Alanyl-D-alanine + Two disacharide linked murein units, pentapeptide corsslinked tripeptide (A2pm->A2pm) (middle of chain)  (periplasm)
   Genes: WP_068748985.1

6. Murein L,D-carboxypeptidase (murein5px3p) (periplasm), EC 3.4.17.13
   H2O + Two disacharide linked murein units, pentapeptide corsslinked tripeptide (A2pm->A2pm) (middle of chain) => D-Alanyl-D-alanine + Two disacharide linked murein units, tripeptide crosslinked tripeptide (A2pm->A2pm) (middle of chain)  (periplasm)

7. Murein D,D-carboxypeptidase (murein5p5p) (periplasm), EC 3.4.16.4
   H2O + Two linked disacharide pentapeptide murein units (uncrosslinked, middle of chain) => D-Alanine + Two linked disacharide pentapeptide and tetrapeptide murein units (uncrosslinked, middle of chain)  (periplasm)
   Genes: WP_083947458.1

8. Murein D,D-carboxypeptidase (murein5p4p) (periplasm), EC 3.4.16.4
   H2O + Two linked disacharide pentapeptide and tetrapeptide murein units (uncrosslinked, middle of chain) => D-Alanine + Two linked disacharide tetrapeptide murein units (uncrosslinked, middle of chain)  (periplasm)
   Genes: WP_083947458.1

9. Murein polymerizing transglycosylase 2 (three linked units)
   Undecaprenyl-diphospho-N-acetylmuramoyl-(N-acetylglucosamine)-L-ala-D-glu-meso-2,6-diaminopimeloyl-D-ala-D-ala [cytosol] + Two linked disacharide pentapeptide murein units (uncrosslinked, middle of chain) [periplasm] => H+ [cytosol] + Undecaprenyl diphosphate [cytosol] + Three linked disacharide pentapeptide murein units (uncrosslinked, middle of chain) [periplasm]

10. Murein crosslinking transpeptidase 1A:(A2pm->D-ala) (periplasm)
   Three linked disacharide pentapeptide murein units (uncrosslinked, middle of chain) => 2 D-Alanine + Three disacharide linked murein units (pentapeptide crosslinked tetrapeptide (A2pm->D-ala) tetrapeptide corsslinked tetrapeptide (A2pm->D-ala)) (middle of chain)  (periplasm)
   Genes: WP_068748985.1

11. Murein D,D-carboxypeptidase (murein5px4px4p) (periplasm), EC 3.4.16.4
   H2O + Three disacharide linked murein units (pentapeptide crosslinked tetrapeptide (A2pm->D-ala) tetrapeptide corsslinked tetrapeptide (A2pm->D-ala)) (middle of chain) => D-Alanine + Three disacharide linked murein units (tetrapeptide crosslinked tetrapeptide (A2pm->D-ala) & tetrapeptide corsslinked tetrapeptide (A2pm->D-ala)) (middle of chain)  (periplasm)
   Genes: WP_083947458.1